Carbohydrate-active enzymes of one genome, by CAZy family (locus or protein name [GenBank protein]).
Glycoside Hydrolases (GH) in 15 proteins; GlycosylTransferases (GT) in 23 proteins; Carbohydrate Esterases (CE) in 1 proteins; Carbohydrate-Binding Modules (CBM) in 2 proteins

GH1
  A3L10_08890 [ASJ15238.1]
  A3L10_06805 [ASJ14861.1]
GH13
  A3L10_07420 [ASJ14969.1]
GH35
  A3L10_08925 [ASJ15245.1]
GH39
  A3L10_00085 [ASJ13601.1]
GH57
  A3L10_09440 [ASJ15340.1]
  A3L10_06800 (fragment) [ASJ14860.1]
  A3L10_08960 [ASJ15252.1]
  A3L10_05070 [ASJ14536.1]
  A3L10_09510 [ASJ15353.1]
GH65
  A3L10_03735 [ASJ14291.1]
GH122
  A3L10_07965 [ASJ15065.1]
GH130
  A3L10_06200 [ASJ14742.1]
GH176
  A3L10_06195 [ASJ14741.1]
GT2
  A3L10_09600 [ASJ15370.1]
  A3L10_00710 [ASJ13718.1]
  A3L10_08840 [ASJ15228.1]
  A3L10_10000 [ASJ15568.1]
  A3L10_07030 [ASJ14901.1]
  A3L10_02770 [ASJ14107.1]
  A3L10_02195 [ASJ13998.1]
GT4
  A3L10_06565 [ASJ14814.1]
  A3L10_08835 [ASJ15227.1]
  A3L10_09610 [ASJ15372.1]
  A3L10_08820 [ASJ15224.1]
  A3L10_00420 [ASJ13666.1]
  A3L10_09605 [ASJ15371.1]
  A3L10_03800 [ASJ14304.1]
  A3L10_08825 [ASJ15225.1]
  A3L10_03700 [ASJ14284.1]
  A3L10_08830 [ASJ15226.1]
GT5
  A3L10_09470 [ASJ15346.1]
GT35
  A3L10_04410 [ASJ14413.1]
GT55
  A3L10_04690 [ASJ14462.1]
GT66
  A3L10_09685 [ASJ15386.1]
  A3L10_01955 [ASJ13958.1]
GT81
  A3L10_06180 [ASJ14738.1]
CE14
  A3L10_08875 [ASJ15235.1]
CBM48+CBM34+GH13
  A3L10_09460 [ASJ15344.1]

This is Thermococcus radiotolerans EJ2.